Organism: Fragaria vesca
Source: MapMan bin assignment (PLAZA 5.0)

Genes assigned to this bin (3):
- FvH4_1g09400
- FvH4_5g32060
- FvH4_6g35480

MapMan bin: Multi-process regulation > phosphatidylinositol and inositol phosphate system > degradation > SAC phosphoinositide phosphatase activities > SAC-group-I phosphoinositide 3,5-phosphatase
Identifier: 27.5.2.7.1
Parent bin: Multi-process regulation > phosphatidylinositol and inositol phosphate system > degradation > SAC phosphoinositide phosphatase activities
